AGORA2 Paeniclostridium sordellii R26833: Aminosugar metabolism
Organism: Paeniclostridium sordellii R26833
15 reactions and 18 genes.
Reactions are grouped by the subsystem they have in other AGORA2 strains.

1. UDP-N-Acetylglucosamine Diphosphorylase (UAGDP), EC 2.7.7.23
   N-Acetyl-D-glucosamine 1-phosphate + H+ + UTP -> Diphosphate + UDP-N-acetyl-alpha-D-glucosamine(2-)  (cytoplasm)
   Genes: Paeniclostridium_sordellii_R26833__.RAST.CDS.3417 and Paeniclostridium_sordellii_R26833__.RAST.CDS.3417

2. UDP-N-acetylglucosamine 2-epimerase (UAG2E), EC 5.1.3.14
   UDP-N-acetyl-alpha-D-glucosamine(2-) <-> UDP-N-acetyl-D-mannosamine  (cytoplasm)
   Genes: Paeniclostridium_sordellii_R26833__.RAST.CDS.2107 or Paeniclostridium_sordellii_R26833__.RAST.CDS.2428

3. beta-1,4-N-acetylmannosaminyltransferase (UACMAMAT), EC 2.4.1.187
   UDP-N-acetyl-D-mannosamine + Undecaprenyl diphospho N-acetyl-glucosamine <-> N-Acetyl-beta-D-mannosaminyl-1,4-N-acetyl-D- glucosaminyldiphosphoundecaprenol + H+ + UDP  (cytoplasm)
   Genes: Paeniclostridium_sordellii_R26833__.RAST.CDS.2429

4. UDP-N-acetyl-D-mannosamine oxidoreductase (UACMAMO), EC 1.1.1.336
   H2O + 2 NAD+ + UDP-N-acetyl-D-mannosamine -> 3 H+ + 2 NADH + UDP-N-acetyl-D-mannosaminouronate  (cytoplasm)
   Genes: Paeniclostridium_sordellii_R26833__.RAST.CDS.801

5. UDP-N-acetyl-D-glucosamine 2-epimerase (Hydrolysis) (UAG2EMA), EC 3.2.1.183, 5.1.3.14, 5.1.3.7
   H2O + UDP-N-acetyl-alpha-D-glucosamine(2-) <-> N-acetyl-D-mannosamine + H+ + UDP  (cytoplasm)
   Genes: Paeniclostridium_sordellii_R26833__.RAST.CDS.2428 or Paeniclostridium_sordellii_R26833__.RAST.CDS.2107

6. N-acetylneuraminate synthase (ACNAMS), EC 2.5.1.56, 4.1.3.19
   N-acetyl-D-mannosamine + H2O + Phosphoenolpyruvate -> N-acetylneuraminate + phosphate  (cytoplasm)
   Genes: Paeniclostridium_sordellii_R26833__.RAST.CDS.2108

7. N-Acetylneuraminate lyase (ACNML), EC 4.1.3.3
   N-acetylneuraminate -> N-acetyl-D-mannosamine + Pyruvate  (cytoplasm)
   Genes: Paeniclostridium_sordellii_R26833__.RAST.CDS.2823

8. N-Acetyl-D-Mannosamine Kinase (AMANK), EC 2.7.1.60
   N-acetyl-D-mannosamine + ATP -> N-acetyl-D-mannosamine 6-phosphate(2-) + ADP + H+  (cytoplasm)
   Genes: Paeniclostridium_sordellii_R26833__.RAST.CDS.3185 or Paeniclostridium_sordellii_R26833__.RAST.CDS.2820 or Paeniclostridium_sordellii_R26833__.RAST.CDS.3173

9. N-acetylmannosamine 6-phosphate epimerase (AMANAPEr), EC 5.1.3.9
   N-acetyl-D-mannosamine 6-phosphate(2-) <-> N-acetyl-D-glucosamine 6-phosphate(2-)  (cytoplasm)
   Genes: Paeniclostridium_sordellii_R26833__.RAST.CDS.2824

10. N-Acetylglucosamine-6-Phosphate Deacetylase (AGDC), EC 3.5.1.25
   N-acetyl-D-glucosamine 6-phosphate(2-) + H2O -> Acetate + D-Glucosamine 6-phosphate  (cytoplasm)
   Genes: Paeniclostridium_sordellii_R26833__.RAST.CDS.86

11. Glucosamine-6-Phosphate Deaminase (G6PDA), EC 3.5.99.6
   D-Glucosamine 6-phosphate + H2O -> D-Fructose 6-phosphate + Ammonium  (cytoplasm)
   Genes: Paeniclostridium_sordellii_R26833__.RAST.CDS.85

12. Glutamine-Fructose-6-Phosphate Transaminase (GF6PTA), EC 2.6.1.16
   D-Fructose 6-phosphate + L-glutamine -> D-Glucosamine 6-phosphate + L-glutamate  (cytoplasm)
   Genes: Paeniclostridium_sordellii_R26833__.RAST.CDS.3262

13. CMP Sialic Acid Synthase (CMPSAS), EC 2.7.7.43
   N-acetylneuraminate + CTP -> CMP-N-acetyl-beta-neuraminate(2-) + Diphosphate  (cytoplasm)
   Genes: Paeniclostridium_sordellii_R26833__.RAST.CDS.2109

14. UDP-N-Acetylglucosamine 4-Epimerase (UAG4E), EC 5.1.3.7
   UDP-N-acetyl-alpha-D-glucosamine(2-) <-> UDP-N-acetyl-D-galactosamine(2-)  (cytoplasm)
   Genes: Paeniclostridium_sordellii_R26833__.RAST.CDS.2445

15. UDP-N-acetylglucosamine 1-carboxyvinyltransferase (EC 2.5.1.7) (UAGCVT_r)
   Phosphoenolpyruvate + UDP-N-acetyl-alpha-D-glucosamine(2-) <-> phosphate + UDP-N-acetyl-3-O-(1-carboxyvinyl)-D-glucosamine  (cytoplasm)
   Genes: Paeniclostridium_sordellii_R26833__.RAST.CDS.3260 or Paeniclostridium_sordellii_R26833__.RAST.CDS.2376

Genes: Paeniclostridium_sordellii_R26833__.RAST.CDS.2108, Paeniclostridium_sordellii_R26833__.RAST.CDS.2823, Paeniclostridium_sordellii_R26833__.RAST.CDS.86, Paeniclostridium_sordellii_R26833__.RAST.CDS.2824, Paeniclostridium_sordellii_R26833__.RAST.CDS.3185, Paeniclostridium_sordellii_R26833__.RAST.CDS.2820, Paeniclostridium_sordellii_R26833__.RAST.CDS.3173, Paeniclostridium_sordellii_R26833__.RAST.CDS.2109, Paeniclostridium_sordellii_R26833__.RAST.CDS.85, Paeniclostridium_sordellii_R26833__.RAST.CDS.3262, Paeniclostridium_sordellii_R26833__.RAST.CDS.2429, Paeniclostridium_sordellii_R26833__.RAST.CDS.801, Paeniclostridium_sordellii_R26833__.RAST.CDS.2107, Paeniclostridium_sordellii_R26833__.RAST.CDS.2428, Paeniclostridium_sordellii_R26833__.RAST.CDS.2445, Paeniclostridium_sordellii_R26833__.RAST.CDS.3260, Paeniclostridium_sordellii_R26833__.RAST.CDS.2376, Paeniclostridium_sordellii_R26833__.RAST.CDS.3417